Organism: Pseudogymnoascus destructans 20631-21. Proteins placed by automatic annotation (unreviewed entries).

Sub-pathway: L-leucine from 3-methyl-2-oxobutanoate
Step 2 of 4: 3-isopropylmalate dehydratase (EC 4.2.1.33). Genes: GMDG_02582 (L8G2K7)
  (2R,3S)-3-isopropylmalate = (2S)-2-isopropylmalate [RHEA:32287]
Step 3 of 4: 3-isopropylmalate dehydrogenase (EC 1.1.1.85). Genes: GMDG_00340 (L8G210)
  (2R,3S)-3-isopropylmalate + NAD(+) = 4-methyl-2-oxopentanoate + CO2 + NADH [RHEA:32271]

Pathway: L-leucine biosynthesis (amino-acid biosynthesis) in Pseudogymnoascus destructans 20631-21.
